Organism: Trifolium pratense
Source: MapMan bin assignment (PLAZA 5.0)

Genes assigned to this bin (1):
- TPR.G33621

MapMan bin: RNA biosynthesis > organelle machinery > RNA polymerase activities > plastid-encoded RNA polymerase (PEP) complex > regulatory co-factor components > component TAC7
Identifier: 15.6.1.2.3.2
Parent bin: RNA biosynthesis > organelle machinery > RNA polymerase activities > plastid-encoded RNA polymerase (PEP) complex > regulatory co-factor components
